A KEGG organism pathway
Organism: Rickettsia philipii (Prokaryotes > Bacteria > Alphaproteobacteria > Rickettsia)
The steps and any description are KEGG's general ones. This genome's genes are matched to them by orthology.

Interactions and regulation (reference wiring, genes placed by orthology)
- RSA_00035 [lpxA] activates KDO2-lipid A.

Genes
- RSA_00900: endopeptidase [K04771; EC 3.4.21.107]
- RSA_01690: outer membrane protein tolC precursor [K12340]
- RSA_00035: UDP-N-acetylglucosamine acyltransferase [K00677; EC 2.3.1.129]

This pathway is Cationic antimicrobial peptide (CAMP) resistance - Rickettsia philipii.
KEGG pathway rph01503
Class: Human Diseases > Drug resistance: antimicrobial
